Carbohydrate-active enzymes of one genome, by CAZy family (locus or protein name [GenBank protein]).
Glycoside Hydrolases (GH) in 38 proteins; GlycosylTransferases (GT) in 72 proteins; Carbohydrate Esterases (CE) in 4 proteins; Auxiliary Activitys (AA) in 4 proteins; Carbohydrate-Binding Modules (CBM) in 13 proteins

GH2
  DR54_342 [AIP60025.1]
GH3
  DR54_2161 [AIP60798.1]
  DR54_4576 [AIP56769.1]
  DR54_1171 [AIP60684.1]
GH8
  DR54_4497 [AIP56567.1]
GH13
  DR54_1099 (TreY) [AIP59157.1]
  DR54_1104 (TreS) [AIP60490.1]
GH15
  DR54_792 [AIP58302.1]
GH15+CBM20
  DR54_5456 (CgA) [AIP55975.1]
GH18+CBM5+CBM5
  DR54_1437 [AIP58469.1]
GH20
  DR54_263 (ChB) [AIP58197.1]
GH23
  DR54_4437 [AIP57962.1]
  DR54_2377 [AIP59125.1]
  DR54_19 [AIP58502.1]
GH23+CBM50+CBM50
  DR54_1047 [AIP60361.1]
GH24
  DR54_982 [AIP60794.1]
GH32
  DR54_4254 [AIP56470.1]
GH36
  DR54_5007 (fragment) [AIP56508.1]
GH37
  DR54_4123 [AIP56513.1]
GH39
  DR54_4913 [AIP56241.1]
  DR54_1232 [AIP58826.1]
GH68
  DR54_4253 (LsdA) [AIP58158.1]
GH73
  DR54_35 (FlgJ) [AIP60731.1]
GH77
  DR54_1100 (MalQ) [AIP58870.1]
GH79
  DR54_1109 [AIP60942.1]
GH87
  DR54_901 [AIP60586.1]
GH92
  DR54_5471 [AIP56291.1]
GH102
  DR54_2809 [AIP59199.1]
GH103
  DR54_2248 (MltB) [AIP58489.1]
GH176
  DR54_4160 [AIP58126.1]
GHnc
  DR54_3263 [AIP61449.1]
  DR54_3069 (RlpA) [AIP58516.1]
  DR54_1748 [AIP59008.1]
GHnc+GH13
  DR54_1105 [AIP59672.1]
GT1
  DR54_4260 [AIP55912.1]
  DR54_5860 [AIP56452.1]
GT2
  DR54_2423 [AIP59223.1]
  DR54_2416 [AIP59134.1]
  DR54_5197 [AIP57297.1]
  DR54_4257 [AIP56819.1]
  DR54_2426 [AIP60671.1]
  DR54_5752 [AIP57303.1]
  DR54_4491 (BcsA) [AIP58149.1]
  DR54_5106 [AIP56904.1]
  DR54_4760 [AIP58039.1]
  DR54_5862 [AIP55802.1]
  DR54_5749 [AIP57506.1]
  DR54_5192 [AIP56023.1]
  DR54_4955 [AIP57353.1]
  DR54_1711 (ArnC) [AIP59988.1]
  DR54_2425 [AIP60166.1]
  DR54_1952 [AIP61248.1]
  DR54_809 [AIP58289.1]
  DR54_5122 [AIP57013.1]
  DR54_4056 [AIP56399.1]
GT2+GT2
  DR54_2424 [AIP60619.1]
GT4
  DR54_807 [AIP58918.1]
  DR54_2142 [AIP59381.1]
  DR54_335 [AIP59796.1]
  DR54_4756 [AIP56831.1]
  DR54_338 [AIP60558.1]
  DR54_351 [AIP59068.1]
  DR54_4757 [AIP56955.1]
  DR54_858 [AIP58923.1]
  DR54_5188 [AIP57067.1]
  DR54_2552 [AIP59939.1]
  DR54_2417 [AIP59122.1]
  DR54_3105 [AIP61416.1]
  DR54_2522 [AIP59178.1]
  DR54_804 [AIP60188.1]
  DR54_1739 [AIP61390.1]
  DR54_2557 (fragment) [AIP60608.1]
  DR54_5195 [AIP56085.1]
GT4+GT4
  DR54_4605 [AIP56629.1]
GT9
  DR54_808 [AIP61541.1]
  DR54_5750 [AIP55970.1]
  DR54_497 (RfaF) [AIP60217.1]
  DR54_805 [AIP60481.1]
  DR54_2337 (RfaC) [AIP61239.1]
  DR54_5199 [AIP55982.1]
  DR54_5196 [AIP56810.1]
  DR54_2413 (RfaC) [AIP59831.1]
GT19
  DR54_1876 (LpxB) [AIP61487.1]
GT20
  DR54_734 (OtsA) [AIP60632.1]
  DR54_2144 (OtsA) [AIP59011.1]
GT21
  DR54_2133 [AIP59465.1]
  DR54_50 [AIP58879.1]
GT28
  DR54_2783 (MurG) [AIP60540.1]
GT30
  DR54_2411 [AIP60233.1]
GT41
  DR54_3115 [AIP59933.1]
GT51
  DR54_2965 [AIP59056.1]
  DR54_1820 [AIP60918.1]
  DR54_5554 [AIP57320.1]
  DR54_2729 (MtgA) [AIP61177.1]
  DR54_5250 [AIP56077.1]
  DR54_3969 (PbpC) [AIP57964.1]
GT60
  DR54_5416 [AIP57299.1]
GT83
  DR54_1708 [AIP60610.1]
GT104
  DR54_2158 [AIP58670.1]
GT107+GT107
  DR54_2558 (fragment) [AIP60432.1]
GT112
  DR54_4404 (TibC) [AIP57196.1]
GT119
  DR54_2784 (FtsW) [AIP58959.1]
  DR54_3397 (MrdB) [AIP58894.1]
GT121
  DR54_806 [AIP60904.1]
GTnc
  DR54_2523 [AIP59144.1]
  DR54_4759 [AIP57834.1]
CE4
  DR54_1834 [AIP60840.1]
CE9
  DR54_259 (NagA) [AIP60535.1]
CE11
  DR54_2776 (LpxC) [AIP60820.1]
  DR54_2537 [AIP59231.1]
AA10
  DR54_3133 [AIP59840.1]
  DR54_5816 [AIP56198.1]
CBM13+AA5
  DR54_1122 [AIP59460.1]
CBM13+CBM13+AA5
  DR54_4567 [AIP57434.1]
CBM48+GH13
  DR54_1101 (TreZ) [AIP58316.1]
  DR54_1103 (GlgB) [AIP60614.1]
  DR54_1102 (GlgX) [AIP59655.1]
CBM50
  DR54_1679 [AIP60628.1]
  DR54_1085 [AIP59297.1]
  DR54_4672 [AIP57649.1]
  DR54_1734 [AIP59139.1]
  DR54_3836 [AIP56162.1]

Together, these records describe Burkholderia pseudomallei HBPUB10303a.